Coenzyme A biosynthesis in Erwinia tracheiphila

Class: Cofactor biosynthesis. Proteins placed by automatic annotation (unreviewed entries).

Sub-pathway: CoA from (R)-pantothenate
Step 1 of 5: pantothenate kinase (EC 2.7.1.33). Genes: coaA (SY86_17445, A0A0M2KHL9)
  (R)-pantothenate + ATP = (R)-4'-phosphopantothenate + ADP + H(+) [RHEA:16373]
Step 3 of 5: phosphopantothenoylcysteine decarboxylase (EC 4.1.1.36); phosphopantothenate--cysteine ligase (CTP) (EC 6.3.2.5). Genes: coaBC (SY86_18025, A0A0M2KIQ6)
  N-[(R)-4-phosphopantothenoyl]-L-cysteine + H(+) = (R)-4'-phosphopantetheine + CO2 [RHEA:16793]
  (R)-4'-phosphopantothenate + L-cysteine + CTP = N-[(R)-4-phosphopantothenoyl]-L-cysteine + CMP + diphosphate + H(+) [RHEA:19397]
Step 4 of 5: pantetheine-phosphate adenylyltransferase (EC 2.7.7.3). Genes: coaD (SY86_18060, A0A0M2KHV7)
  (R)-4'-phosphopantetheine + ATP + H(+) = 3'-dephospho-CoA + diphosphate [RHEA:19801]
Step 5 of 5: dephospho-CoA kinase (EC 2.7.1.24). Genes: coaE (SY86_12835, A0A0M2KGQ0)
  3'-dephospho-CoA + ATP = ADP + CoA + H(+) [RHEA:18245]
